# Protein biosynthesis > ribosome biogenesis > large ribosomal subunit (LSU) > LSU proteome > component RPL10a

Organism: Durio zibethinus
Source: MapMan bin assignment (PLAZA 5.0)

Genes assigned to this bin (2):
- Duzib170G0906
- Duzib168G0277

Identifier: 17.1.2.1.10
Parent bin: Protein biosynthesis > ribosome biogenesis > large ribosomal subunit (LSU) > LSU proteome
